Pathway: Primary immunodeficiency - Miniopterus natalensis (Natal long-fingered bat)
KEGG pathway mna05340
Organism: Miniopterus natalensis (Natal long-fingered bat) (Eukaryotes > Animals > Mammals > Chiroptera)
Projected from a reference pathway through KEGG orthologs, so not all of it need apply to this organism.
Class: Human Diseases > Immune disease

[Genes]
- ADA (107542146): adenosine deaminase [K01488; EC 3.5.4.4]
- CD40 (107530873): tumor necrosis factor receptor superfamily member 5 isoform X1 [K03160]
- CD40LG (107539933): CD40 ligand [K03161]
- UNG (107533880): uracil-DNA glycosylase [K03648; EC 3.2.2.27]
- IL2RG (107532895): cytokine receptor common subunit gamma isoform X1 [K05070]
- IL7R (107546370): interleukin-7 receptor subunit alpha [K05072]
- TNFRSF13B (107539194): tumor necrosis factor receptor superfamily member 13B [K05150]
- TAP1 (107542669): antigen peptide transporter 1 isoform X1 [K05653; EC 7.4.2.14]
- TAP2 (107542666): antigen peptide transporter 2 [K05654; EC 7.4.2.14]
- LCK (107542423): tyrosine-protein kinase Lck [K05856; EC 2.7.10.2]
- CD3D (107530792): T-cell surface glycoprotein CD3 delta chain [K06450]
- CD3E (107530780): T-cell surface glycoprotein CD3 epsilon chain [K06451]
- CD4 (107544013): T-cell surface glycoprotein CD4 [K06454]
- CD8A (107528628): T-cell surface glycoprotein CD8 alpha chain [K06458]
- CD8B (107528645): T-cell surface glycoprotein CD8 beta chain isoform X1 [K06459]
- CD19 (107541024): B-lymphocyte antigen CD19 [K06465]
- PTPRC (107540236): receptor-type tyrosine-protein phosphatase C [K06478; EC 3.1.3.48]
- CD79A (107534184): CD79A antigen [K06506]
- ICOS (107524793): inducible T-cell costimulator [K06713]
- IKBKG (107544156): NF-kappa-B essential modulator [K07210]
- ZAP70 (107543924): tyrosine-protein kinase ZAP-70 [K07360; EC 2.7.10.2]
- BTK (107524029): tyrosine-protein kinase BTK [K07370; EC 2.7.10.2]
- BLNK (107542602): B-cell linker protein [K07371]
- RFX5 (107539146): DNA-binding protein RFX5 [K08061]
- RFXANK (107535352): DNA-binding protein RFXANK isoform X1 [K08062]
- RFXAP (107525164): regulatory factor X-associated protein [K08063]
- AIRE (107537456): autoimmune regulator [K10603]
- RAG1 (107531933): V(D)J recombination-activating protein 1 [K10628; EC 2.3.2.27]
- DCLRE1C (107534822): DNA cross-link repair 1C protein [K10887; EC 3.1.-.-]
- RAG2 (107531992): recombination-activating protein 2 [K10988]
- AICDA (107543987): single-stranded DNA cytosine deaminase [K10989; EC 3.5.4.38]
- JAK3 (107535380): tyrosine-protein kinase JAK3 [K11218; EC 2.7.10.2]
- ORAI1 (107529588): calcium release-activated calcium channel protein 1 [K16056]
